Butanoate metabolism in Neobacillus piezotolerans

Class: Lipid metabolism. Proteins placed by automatic annotation (unreviewed entries).

Other members. Genes: DRW41_06320 (A0A3D8GSN7)
